Pathway: alpha-Linolenic acid metabolism - Mycetomoellerius zeteki
KEGG pathway mzt00592
Organism: Mycetomoellerius zeteki (Eukaryotes > Animals > Insects > Hymenoptera)
Projected from a reference pathway through KEGG orthologs, so not all of it need apply to this organism.
Only part of this genome's gene assignments is listed here.
Class: Metabolism > Lipid metabolism

[Reactions]
Phosphatidylcholine => (9Z,12Z,15Z)-Octadecatrienoic acid. Phosphatidylcholine + H2O <=> 1-Acyl-sn-glycero-3-phosphocholine + (9Z,12Z,15Z)-Octadecatrienoic acid (R07859, EC 3.1.1.4). Catalysed by secretory phospholipase A2: Pla2 (108721411), 108722691, GXIVsPLA2 (108724697), 108727230, 108729233; phospholipase B1, membrane-associated: 108731407.
